L-rhamnose degradation in Mediterraneibacter torques

Class: Carbohydrate degradation. Proteins placed by automatic annotation (unreviewed entries).

Sub-pathway: glycerone phosphate from L-rhamnose
Step 1 of 3: L-rhamnose isomerase (EC 5.3.1.14). Genes: rhaA (RTSSTS7063_00830, A0A564T198)
  L-rhamnopyranose = L-rhamnulose [RHEA:23160]
Step 3 of 3: rhamnulose-1-phosphate aldolase (EC 4.1.2.19). Genes: rhaD (RTSSTS7063_02543, A0A564UJ27)
  L-rhamnulose 1-phosphate = (S)-lactaldehyde + dihydroxyacetone phosphate [RHEA:19689]
